Organism: Tepidimonas alkaliphilus. Proteins placed by automatic annotation (unreviewed entries).

Member: acyl phosphate:glycerol-3-phosphate acyltransferase (EC 2.3.1.275). Genes: plsY (Talka_00104, A0A554WCZ8)
  an acyl phosphate + sn-glycerol 3-phosphate = a 1-acyl-sn-glycero-3-phosphate + phosphate [RHEA:34075]
Member: phosphate acyltransferase (EC 2.3.1.274). Genes: plsX (Talka_02004, A0A554W581)
  a fatty acyl-[ACP] + phosphate = an acyl phosphate + holo-[ACP] [RHEA:42292]

Pathway: phospholipid metabolism (lipid metabolism) in Tepidimonas alkaliphilus.
